L-phenylalanine biosynthesis in Virgibacillus chiguensis

Class: Amino-acid biosynthesis. Proteins placed by automatic annotation (unreviewed entries).

Sub-pathway: phenylpyruvate from prephenate
Step 1 of 1: prephenate dehydratase (EC 4.2.1.51). Genes: pheA (SAMN05421807_101401, A0A1M5M7L8)
  prephenate + H(+) = 3-phenylpyruvate + CO2 + H2O [RHEA:21648]
